Organism: Pandoraea terrae. Proteins placed by automatic annotation (unreviewed entries).

Sub-pathway: phosphatidylglycerol from CDP-diacylglycerol
Step 2 of 2: phosphatidylglycerophosphatase (EC 3.1.3.27). Genes: PTE30175_04632 (A0A5E4YU20)
  a 1,2-diacyl-sn-glycero-3-phospho-(1'-sn-glycero-3'-phosphate) + H2O = a 1,2-diacyl-sn-glycero-3-phospho-(1'-sn-glycerol) + phosphate [RHEA:33751]

Pathway: phosphatidylglycerol biosynthesis (phospholipid metabolism) in Pandoraea terrae.
